Organism: Rathayibacter toxicus. Proteins placed by automatic annotation (unreviewed entries).

Sub-pathway: UMP from uracil
Step 1 of 1: uracil phosphoribosyltransferase (EC 2.4.2.9). Genes: upp (VT73_07155, A0A0C5BIP7)
  UMP + diphosphate = 5-phospho-alpha-D-ribose 1-diphosphate + uracil [RHEA:13017]

Pathway: UMP biosynthesis via salvage pathway (pyrimidine metabolism) in Rathayibacter toxicus.
